One subsystem of Path2Models BMID000000140726, a genome-scale metabolic model of Thalassiosira pseudonana CCMP1335: 14 reactions and 19 genes.
The model assigns no subsystems; reactions are grouped by the KEGG pathway of their KEGG reaction, so a group may be only a fragment of its pathway. Arrows are two-way because the pipeline did not curate directions.

reaction | equation | compartment | EC | gene rule | PMID
UDP-sulfoquinovose:diacylglycerol alpha-D-sulfoquinovosyltransferase | UDP + a sulfoquinovosyldiacylglycerol ⇌ UDP-alpha-D-6-sulfoquinovose + 1,2-diacyl-sn-glycerol | intracellular | - | THAPSDRAFT_38775 | -
UDP-6-sulfo-6-deoxyglucose sulfohydrolase | H2O + UDP-alpha-D-6-sulfoquinovose ⇌ UDP-D-glucose(2-) + HSO(3)(-) | intracellular | 3.13.1.1 | SQDB1 | -
Phospholipid:1,2-diacyl-sn-glycerol O-acyltransferase | H(+) + phospholipid derivative + 1,2-diacyl-sn-glycerol ⇌ a triacylglycerol + monoacylglycerol phosphate | intracellular | 2.3.1.158 | PDT1 | -
triacylglycerol acylhydrolase | H2O + a triacylglycerol ⇌ H(+) + 1,2-diacyl-sn-glycerol + fatty acid anion | intracellular | 3.1.1.3, 3.1.1.34, 3.1.1.79 | THAPSDRAFT_41637 or DGT | -
acyl-CoA:1,2-diacyl-sn-glycerol O-acyltransferase | CoA + a triacylglycerol ⇌ acyl-CoA + 1,2-diacyl-sn-glycerol | intracellular | 2.3.1.20 | DGT or THAPSDRAFT_41637 | -
UDPgalactose:1,2-diacylglycerol 3-beta-D-galactosyltransferase | H(+) + UDP + 1,2-diacyl-3-beta-D-galactosyl-sn-glycerol ⇌ 1,2-diacyl-sn-glycerol + UDP-alpha-D-galactose | intracellular | 2.4.1.46 | THAPSDRAFT_264013 or THAPS_263200 | -
1,2-diacyl-sn-glycerol acylhydrolase | H2O + 1,2-diacyl-sn-glycerol ⇌ H(+) + a monoacylglycerol + fatty acid anion | intracellular | 3.1.1.-, 3.1.1.3, 3.1.1.79 | THAPSDRAFT_41637 | -
ATP:1,2-diacylglycerol 3-phosphotransferase | H(+) + a 1,2-diacylglycerol-3-phosphate + ADP ⇌ ATP + 1,2-diacyl-sn-glycerol | intracellular | 2.7.1.107 | DGK or THAPSDRAFT_260816 | -
1,2-diacyl-sn-glycerol 3-phosphate phosphohydrolase | 1,2-diacyl-sn-glycerol + phosphate ⇌ a 1,2-diacylglycerol-3-phosphate + H2O | intracellular | 3.1.3.4, 3.1.3.81 | DGK or THAPSDRAFT_260816 | -
acyl-CoA:1-acyl-sn-glycerol-3-phosphate 2-O-acyltransferase | a 1,2-diacylglycerol-3-phosphate + CoA ⇌ 1-acyl-sn-glycerol 3-phosphate + acyl-CoA | intracellular | 2.3.1.51 | THAPSDRAFT_11427 or THAPSDRAFT_260812 or THAPSDRAFT_261817 or LAT1_1 or THAPSDRAFT_41637 | -
acyl-CoA:sn-glycerol-3-phosphate 1-O-acyltransferase | CoA + 1-acyl-sn-glycerol 3-phosphate ⇌ acyl-CoA + sn-glycerol 3-phosphate(2-) | intracellular | 2.3.1.15 | THAPSDRAFT_270373 or THAPSDRAFT_4704 | -
ATP:glycerone phosphotransferase | H(+) + ADP + glycerone phosphate ⇌ ATP + glycerone | intracellular | 2.7.1.29 | THAPS_35684 | -
D-Glyceraldehyde:NAD+ oxidoreductase | H2O + D-glyceraldehyde + NAD(+) ⇌ 2 H(+) + NADH(2-) + D-glycerate | intracellular | 1.2.1.3 | ALD3 or ALD1 | -
Glycerol:NADP+ oxidoreductase | H(+) + D-glyceraldehyde + NADPH ⇌ NADP(+) + alditol | intracellular | 1.1.1.1, 1.1.1.2, 1.1.1.21, 1.1.1.72 | THAPSDRAFT_40021 | -

Subsystem: Glycerolipid metabolism